Organism: Streptomyces qaidamensis. Proteins placed by automatic annotation (unreviewed entries).

Member. Genes: A4E84_03920 (A0A143BV58)
  C-terminal L-cysteinyl-[HypE protein] + carbamoyl phosphate + ATP + H2O = C-terminal S-carboxamide-L-cysteinyl-[HypE protein] + AMP + phosphate + diphosphate + H(+) [RHEA:55636]

Pathway: [NiFe] hydrogenase maturation (protein modification) in Streptomyces qaidamensis.
